Glutamate metabolism in Paeniclostridium sordellii W2948
Subsystem of AGORA2 Paeniclostridium sordellii W2948, a genome-scale metabolic model of Paeniclostridium sordellii W2948, version 2.01. It holds 8 reactions and 10 genes.
Reactions are grouped by the subsystem they have in other AGORA2 strains.

- D-Glutamate ⇌ L-glutamate in the cytoplasm. glutamate racemase (EC 5.1.1.3), encoded by Paeniclostridium_sordellii_W2948__.RAST.CDS.3180.
- 2-Oxoglutarate + L-alanine ⇌ L-glutamate + Pyruvate in the cytoplasm. L-Alanine Transaminase (EC 2.6.1.2), no gene assigned.
- ATP + L-glutamate + Ammonium → ADP + L-glutamine + H+ + phosphate in the cytoplasm. Glutamine Synthetase (EC 6.3.1.2), encoded by Paeniclostridium_sordellii_W2948__.RAST.CDS.974.
- L-glutamine + H2O → L-glutamate + Ammonium in the cytoplasm. glutaminase (EC 1.4.1.13, 1.4.7.1, 3.5.1.2, 3.5.1.38, 4.3.3.6, 6.3.4.2, 6.3.5.2, 6.3.5.4, 6.3.5.5), encoded by Paeniclostridium_sordellii_W2948__.RAST.CDS.3006 or Paeniclostridium_sordellii_W2948__.RAST.CDS.405.
- L-glutamate + H+ → 4-Aminobutanoate + CO2 in the cytoplasm. Glutamate Decarboxylase (EC 4.1.1.15), encoded by Paeniclostridium_sordellii_W2948__.RAST.CDS.1115 or Paeniclostridium_sordellii_W2948__.RAST.CDS.2866 or Paeniclostridium_sordellii_W2948__.RAST.CDS.1113.
- L-glutamate + H2O + NAD+ → 2-Oxoglutarate + H+ + NADH + Ammonium in the cytoplasm. glutamate dehydrogenase (NAD) (EC 1.4.1.4), encoded by Paeniclostridium_sordellii_W2948__.RAST.CDS.3123.
- 2 L-glutamate + NADP+ ⇌ 2-Oxoglutarate + L-glutamine + H+ + NADPH in the cytoplasm. L-Glutamate:NADP+ oxidoreductase (transaminating) (EC 1.4.1.13), encoded by Paeniclostridium_sordellii_W2948__.RAST.CDS.714 and Paeniclostridium_sordellii_W2948__.RAST.CDS.986.
- 1-Pyrroline-5-carboxylate + 2 H2O + NAD+ → L-glutamate + H+ + NADH in the cytoplasm. 1-pyrroline-5-carboxylate dehydrogenase (EC 1.5.1.12), no gene assigned.